phospholipases in Dictyota dichotoma
Subsystem of 16bestgem Dictyota dichotoma MALE, a genome-scale metabolic model of Dictyota dichotoma. It holds 3 reactions and 22 genes.

reaction | equation | compartment | EC | gene rule | PMID
3.1.4.11-RXN: 1-phosphatidyl-1D-myo-inositol-4,5-bisphosphate inositoltrisphosphohydrolase | a 1-phosphatidyl-1D-myo-inositol 4,5-bisphosphate + H2O -> a 1,2-diacyl-sn-glycerol + D-myo-inositol (1,4,5)-trisphosphate + H+ | cytosol | - | (D_dichotoma_M_contig623_17123_1 and D_dichotoma_M_contig850_19298_1 and D_dichotoma_M_contig1871_5624_1) or (D_dichotoma_M_contig1875_5635_1) or (D_dichotoma_M_contig228_7666_1) or (D_dichotoma_M_contig637_17310_1) | -
PHOSPHOLIPASE-A2-RXN: phospholipase A2 | a phosphatidylcholine + H2O -> a 2-lysophosphatidylcholine + a fatty acid + H+ | cytosol | - | (D_dichotoma_M_contig36_12116_1) or (D_dichotoma_M_contig400_13171_1) or (D_dichotoma_M_contig450_14294_1) or (D_dichotoma_M_contig3146_10878_1) or (D_dichotoma_M_contig919_19920_1) or (D_dichotoma_M_contig1297_2254_1) or (D_dichotoma_M_contig1207_1674_1) or (D_dichotoma_M_contig448_14221_1 and D_dichotoma_M_contig448_14220_1) or (D_dichotoma_M_contig192_5871_1) or (D_dichotoma_M_contig1424_3118_1) or (D_dichotoma_M_contig48_14860_1) or (D_dichotoma_M_contig448_14221_1) or (D_dichotoma_M_contig1207_1674_1 and D_dichotoma_M_contig48_14860_1) or (D_dichotoma_M_contig448_14220_1) or (D_dichotoma_M_contig76_18434_1) or (D_dichotoma_M_contig422_13707_1) | -
PHOSPHOLIPASE-C-RXN: phospholipase C | a phosphatidylcholine + H2O -> a 1,2-diacyl-sn-glycerol + phosphocholine + H+ | cytosol | - | (D_dichotoma_M_contig296_10222_1) or (D_dichotoma_M_contig169_4706_1) or (D_dichotoma_M_contig228_7666_1) | -